tRNA modification in Halobacteroides halobius DSM 5150

Genome GCF_000328625.1 (Clostridia); 33 of 67 orthologous groups present.

- DusA, tRNA-dihydrouridine synthase (COG0042; EC 1.3.1.91): HALHA_RS00720 (WP_015325886.1, 323 aa)
- MiaA, tRNA A37 N6-isopentenylltransferase MiaA (COG0324; EC 2.5.1.75): HALHA_RS04745 (WP_015326653.1, 307 aa)
- MiaB, tRNA A37 methylthiotransferase MiaB (COG0621; EC 2.8.4.3): HALHA_RS04725 (WP_015326648.1, 442 aa), HALHA_RS07930 (WP_015327273.1, 442 aa), HALHA_RS09285 (WP_015327520.1, 432 aa)
- TsaB, tRNA A37 threonylcarbamoyladenosine modification protein TsaB (COG1214): HALHA_RS01490 (WP_015326032.1, 231 aa)
- TsaC, tRNA A37 threonylcarbamoyladenosine synthetase subunit TsaC/SUA5/YrdC (COG0009; EC 2.7.7.87): HALHA_RS12130 (WP_015328064.1, 346 aa)
- TsaD, tRNA A37 threonylcarbamoyltransferase TsaD (COG0533; EC 2.3.1.234): HALHA_RS01500 (WP_015326034.1, 339 aa), HALHA_RS02700 (WP_015326247.1, 311 aa)
- TsaE, tRNA A37 threonylcarbamoyladenosine biosynthesis protein TsaE (COG0802): HALHA_RS01485 (WP_015326031.1, 156 aa)
- TcdA, tRNA A37 threonylcarbamoyladenosine dehydratase (COG1179): HALHA_RS06440 (WP_015326976.1, 204 aa)
- Bud32, tRNA A37 threonylcarbamoyltransferase component Bud32 (COG3642): HALHA_RS11730 (WP_015327984.1, 277 aa)
- TrmD, tRNA G37 N-methylase TrmD (COG0336; EC 2.1.1.228): HALHA_RS03090 (WP_015326328.1, 252 aa)
- MnmA, tRNA U34 2-thiouridine synthase MnmA/TrmU, contains the PP-loop ATPase domain (COG0482; EC 2.8.1.13): HALHA_RS08900 (WP_015327444.1, 358 aa)
- MnmE, tRNA U34 5-carboxymethylaminomethyl modifying GTPase MnmE/TrmE (COG0486): HALHA_RS04760 (WP_015326656.1, 199 aa), HALHA_RS12875 (WP_015328213.1, 461 aa)
- MnmG, tRNA U34 5-carboxymethylaminomethyl modifying enzyme MnmG/GidA (COG0445): HALHA_RS12865 (WP_015328211.1, 620 aa), HALHA_RS12870 (WP_015328212.1, 622 aa)
- PcnB, tRNA nucleotidyltransferase/poly(A) polymerase (COG0617; EC 2.7.7.72): HALHA_RS02975 (WP_015326305.1, 873 aa), HALHA_RS09950 (WP_015327648.1, 447 aa)
- QueA, S-adenosylmethionine:tRNA-ribosyltransferase-isomerase (queuine synthetase) (COG0809; EC 2.4.99.17): HALHA_RS09115 (WP_015327487.1, 341 aa)
- QueG, Epoxyqueuosine reductase QueG (queuosine biosynthesis) (COG1600; EC 1.17.99.6): HALHA_RS01650 (WP_015326062.1, 374 aa), HALHA_RS02340 (WP_015326174.1, 318 aa), HALHA_RS07210 (WP_015327136.1, 217 aa)
- Pus10, tRNA U54 and U55 pseudouridine synthase Pus10 (COG1258; EC 5.4.99.25): HALHA_RS04565 (WP_015326614.1, 390 aa)
- SelU, tRNA 2-selenouridine synthase SelU, contains rhodanese domain (COG2603; EC 2.5.1.-): HALHA_RS07075 (WP_015327108.1, 355 aa)
- SpoU, tRNA G18 (ribose-2'-O)-methylase SpoU (COG0566; EC 2.1.1.34): HALHA_RS00865 (WP_015325911.1, 249 aa), HALHA_RS10205 (WP_015327688.1, 265 aa)
- TadA, tRNA(Arg) A34 adenosine deaminase TadA (COG0590; EC 3.5.4.33): HALHA_RS00220 (WP_015325794.1, 150 aa)
- RluF, tRNA(Tyr)-35 pseudouridylate synthase RluF (COG1187): HALHA_RS03035 (WP_015326317.1, 243 aa)
- Tgt, Queuine/archaeosine tRNA-ribosyltransferase (COG0343; EC 2.4.2.29): HALHA_RS09110 (WP_015327486.1, 371 aa)
- TilS, tRNA(Ile)-lysidine synthase TilS/MesJ or tRNA-C32 2-thiocytidine synthase TtcA (COG0037; EC 6.3.4.19;EC 2.8.1.-): HALHA_RS00670 (WP_015325876.1, 466 aa)
- TmcAL, tRNA(Met) C34-N4-acetylcytidine synthase TmcAL (COG1323; EC 6.3.4.-): HALHA_RS07010 (WP_015327095.1, 429 aa)
- Trm4, tRNA-C34 or C48 C5-methylase Trm4/Trm9 (COG0144; EC:2.1.1.229;EC 2.1.1.-): HALHA_RS04345 (WP_015326576.1, 445 aa)
- TrmA, tRNA/tmRNA/rRNA uracil-C5-methylase, TrmA/RlmC/RlmD family (COG2265; EC 2.1.1.35;EC 2.1.1.189;EC 2.1.1.190): HALHA_RS11230 (WP_015327884.1, 453 aa)
- CmoM, tRNA-U34 5-carboxymethoxyuridine methylase CmoM (COG2227; EC:2.1.1.-): HALHA_RS00750 (WP_015325892.1, 201 aa), HALHA_RS06205 (WP_015326929.1, 240 aa)
- TapT, tRNA-U47 aminocarboxypropyltransferase TapT (COG1187; EC:2.5.1.25): HALHA_RS03035 (WP_015326317.1, 243 aa)
- TrmK, tRNA-A22 N1-methylase (COG2384; EC 2.1.1.217): HALHA_RS09160 (WP_015327496.1, 232 aa)
- TrmL, tRNA(Leu) C34 or U34 (ribose-2'-O)-methylase TrmL, contains SPOUT domain (COG0219; EC 2.1.1.207): HALHA_RS01805 (WP_015326089.1, 152 aa)
- TrmN6, tRNA1(Val) A37 N6-methylase TrmN6 (COG4123; EC 2.1.1.223): HALHA_RS00320 (WP_015325813.1, 249 aa)
- TrmR, tRNA 5-hydroxyU34 O-methylase TrmR/YrrM (COG4122; EC 2.1.1.-): HALHA_RS10065 (WP_015327667.1, 215 aa)
- TruA, tRNA-U38,U39,U40 pseudouridine synthase TruA (COG0101; EC 5.4.99.12): HALHA_RS01125 (WP_015325959.1, 247 aa)
Not found in this genome: MiaE (COG4445), Pcc1 (COG2892), Trm11 (COG1041), TrmB (COG0220), MnmC (COG4121), QueC (COG0603), QueD (COG0720), QueE (COG0602), QueFC (COG0780), CCA1 (COG1746), Cgi121 (COG1617), Gcd14 (COG2519), SEN2 (COG1676), Tan1 (COG1818), Thg1 (COG4021), TiaS (COG1571), TmcA (COG1444), Trl1 (COG5324), Trm5 (COG2520), Trm7 (COG0293), TrmFO (COG1206), TrmJ (COG0565), Dcm (COG0270), CmoB (COG0500), TrmO (COG1720), TrmY (COG1901), Trm1 (COG1867), Trm10 (COG2419), Trm14 (COG0116), TruB (COG0130), TruD (COG0585), Tyw1 (COG0731), Tyw3 (COG1590),  (COG2117)
